293424.17 (emmamglass/bacterialvaginosis_interactions): Taurine and hypotaurine metabolism
Organism: uncultured Gardnerella sp.
3 reactions and 2 genes.
The model file names no subsystems; reactions are grouped by the subsystem or pathway that their identifiers have in BiGG, VMH, KEGG or MetaCyc, so a group may be only a fragment of its pathway.
Identifiers like gva:HMPREF0424_0623 are KEGG genes, often of other species, which seem to stand in for this genome's matching genes.

1. Acetate Kinase (Ec:2.7.2.1) (rxn34299_c), EC 2.7.2.15
   Acetate + ATP ⇌ Acetylphosphate + ADP  (cytosol)
   Genes: gva:HMPREF0424_0623

2. Acetyl-Coa:Phosphate Acetyltransferase (rxn34298_c), EC 2.3.1.8
   Phosphate + Acetyl-CoA ⇌ CoA + Acetylphosphate  (cytosol)
   Genes: gva:HMPREF0424_0624

3. Cysteamine:oxygen oxidoreductase (rxn01785_c), EC 1.13.11.19
   Cysteamine + O2 ⇌ H+ + Hypotaurine  (cytosol)